Coenzyme F420 biosynthesis in Actinocorallia herbida

Class: Cofactor biosynthesis. Proteins placed by automatic annotation (unreviewed entries).

Member: phosphoenolpyruvate guanylyltransferase (EC 2.7.7.105). Genes: fbiD (EDD29_0861, A0A3N1CPX1)
  phosphoenolpyruvate + GTP + H(+) = enolpyruvoyl-2-diphospho-5'-guanosine + diphosphate [RHEA:30519]
